Tetrahydrofolate biosynthesis in Campylobacter estrildidarum

Class: Cofactor biosynthesis. Proteins placed by automatic annotation (unreviewed entries).

Other members. Genes: CQA69_01560 (A0A4U7BIS2), folK (CQA69_02905, A0A4U7BMY7)
